Pathway: DNA replication - Sphingomonas panacisoli
KEGG pathway spai03030
Organism: Sphingomonas panacisoli (Prokaryotes > Bacteria > Alphaproteobacteria > Sphingomonas)
Projected from a reference pathway through KEGG orthologs, so not all of it need apply to this organism.
Only part of this genome's gene assignments is listed here.
Class: Genetic Information Processing > Replication and repair

A complex network of interacting proteins and enzymes is required for DNA replication. Generally, DNA replication follows a multistep enzymatic pathway. At the DNA replication fork, a DNA helicase (DnaB or MCM complex) precedes the DNA synthetic machinery and unwinds the duplex parental DNA in cooperation with the SSB or RPA. On the leading strand, replication occurs continuously in a 5 to 3 direction, whereas on the lagging strand, DNA replication occurs discontinuously by synthesis and joining of short Okazaki fragments. In prokaryotes, the leading strand replication apparatus consists of a DNA polymerase (pol III core), a sliding clamp (beta), and a clamp loader (gamma delta complex). The DNA primase (DnaG) is needed to form RNA primers. Normally, during replication of the lagging-strand DNA template, an RNA primer is removed either by an RNase H or by the 5 to 3 exonuclease activity of DNA pol I, and the DNA ligase joins the Okazaki fragments. In eukaryotes, three DNA polymerases (alpha, delta, and epsilon) have been identified. DNA primase forms a permanent complex with DNA polymerase alpha. PCNA and RFC function as a clamp and a clamp loader. FEN 1 and RNase H1 remove the RNA from the Okazaki fragments and DNA ligase I joins the DNA.

Genes:
ligA (FPZ24_02260): NAD-dependent DNA ligase LigA [K01972; EC 6.5.1.2]
FPZ24_10115: replicative DNA helicase [K02314; EC 5.6.2.3]
polA (FPZ24_01205): DNA polymerase I [K02335; EC 2.7.7.7]
dnaE (FPZ24_08945): DNA polymerase III subunit alpha [K02337; EC 2.7.7.7]
FPZ24_00740: DNA polymerase III subunit beta [K02338; EC 2.7.7.7]
FPZ24_08710: DNA polymerase III subunit chi [K02339; EC 2.7.7.7]
holA (FPZ24_16330): DNA polymerase III subunit delta [K02340; EC 2.7.7.7]
FPZ24_08540: DNA polymerase III subunit delta' [K02341; EC 2.7.7.7]
FPZ24_05045: DNA polymerase III subunit epsilon [K02342; EC 2.7.7.7]
dnaQ (FPZ24_16415): DNA polymerase III subunit epsilon [K02342; EC 2.7.7.7]
FPZ24_09530: DNA polymerase III subunit gamma/tau [K02343; EC 2.7.7.7]
ssb (FPZ24_14330): single-strand DNA-binding protein [K03111]
rnhA (FPZ24_02705): ribonuclease HI [K03469; EC 3.1.26.4]
FPZ24_15565: ribonuclease HII [K03470; EC 3.1.26.4]
